AMP biosynthesis via salvage pathway in Orlajensenia leifsoniae

Class: Purine metabolism. Proteins placed by automatic annotation (unreviewed entries).

Sub-pathway: AMP from ADP
Step 1 of 1: adenylate kinase (EC 2.7.4.3). Genes: adk (E4M00_02550, A0A4Y9R6A2)
  AMP + ATP = 2 ADP [RHEA:12973]

Sub-pathway: AMP from adenine
Step 1 of 1: adenine phosphoribosyltransferase (EC 2.4.2.7). Genes: apt (E4M00_10965, A0A4Y9R288)
  AMP + diphosphate = 5-phospho-alpha-D-ribose 1-diphosphate + adenine [RHEA:16609]
